# Arginine biosynthesis - Micromonospora cynarisoli HUAS LYJ1
KEGG pathway mcyn00220
Organism: Micromonospora cynarisoli HUAS LYJ1
The steps and any description are KEGG's general ones. This genome's genes are matched to them by orthology.
Only part of this genome's gene assignments is listed here.
Class: Metabolism > Amino acid metabolism

Reactions
- N-Acetyl-L-glutamate => N-Acetyl-L-glutamate 5-phosphate. ATP + N-Acetyl-L-glutamate <=> ADP + N-Acetyl-L-glutamate 5-phosphate (R02649, EC 2.7.2.8). Catalysed by acetylglutamate kinase: argB (Q2K16_31845).
- N-Acetyl-L-glutamate 5-phosphate => N-Acetyl-L-glutamate 5-semialdehyde. N-Acetyl-L-glutamate 5-semialdehyde + Orthophosphate + NADP+ <=> N-Acetyl-L-glutamate 5-phosphate + NADPH + H+ (R03443, EC 1.2.1.38). Catalysed by N-acetyl-gamma-glutamyl-phosphate reductase: argC (Q2K16_31835).
- L-Citrulline + L-Aspartate => N-(L-Arginino)succinate. ATP + L-Citrulline + L-Aspartate <=> AMP + Diphosphate + N-(L-Arginino)succinate (R01954, EC 6.3.4.5). Catalysed by argininosuccinate synthase: argG (Q2K16_10005).

Modules complete in this genome
- Ornithine-ammonia cycle (M00978)
